Organism: Lupinus albus
Source: MapMan bin assignment (PLAZA 5.0)

Uroporphyrinogen III decarboxylase (2):
Lalb_Chr10g0105431, Lalb_Chr25g0285891

Coproporphyrinogen III oxidase activities (2):
Lalb_Chr04g0247041, Lalb_Chr08g0236931

Protoporphyrinogen oxidase (2):
Lalb_Chr02g0147181, Lalb_Chr21g0309871

MapMan bin: Coenzyme metabolism > tetrapyrrol biosynthesis > protoporphyrin IX formation
Identifier: 7.12.4
Parent bin: Coenzyme metabolism > tetrapyrrol biosynthesis
Child terms with annotated genes: Coenzyme metabolism > tetrapyrrol biosynthesis > protoporphyrin IX formation > uroporphyrinogen III decarboxylase (2); Coenzyme metabolism > tetrapyrrol biosynthesis > protoporphyrin IX formation > coproporphyrinogen III oxidase activities (2); Coenzyme metabolism > tetrapyrrol biosynthesis > protoporphyrin IX formation > protoporphyrinogen IX oxidase (2)
